L-lysine biosynthesis via DAP pathway in Pseudomonas syringae pv. coryli

Class: Amino-acid biosynthesis. Proteins placed by automatic annotation (unreviewed entries).

Sub-pathway: (S)-tetrahydrodipicolinate from L-aspartate
Step 1 of 4: aspartate kinase (EC 2.7.2.4). Genes: ALO75_01871 (A0A0N8R457)
  L-aspartate + ATP = 4-phospho-L-aspartate + ADP [RHEA:23776]
Step 2 of 4: aspartate-semialdehyde dehydrogenase (EC 1.2.1.11). Genes: asd (ALO75_02166, A0A0P9MXV6)
  L-aspartate 4-semialdehyde + phosphate + NADP(+) = 4-phospho-L-aspartate + NADPH + H(+) [RHEA:24284]
Step 3 of 4: 4-hydroxy-tetrahydrodipicolinate synthase (EC 4.3.3.7). Genes: dapA (ALO75_01906, A0A0N8R599)
  L-aspartate 4-semialdehyde + pyruvate = (2S,4S)-4-hydroxy-2,3,4,5-tetrahydrodipicolinate + H2O + H(+) [RHEA:34171]

Sub-pathway: LL-2,6-diaminopimelate from (S)-tetrahydrodipicolinate (succinylase route)
Step 1 of 3: 2,3,4,5-tetrahydropyridine-2,6-dicarboxylate N-succinyltransferase (EC 2.3.1.117). Genes: dapD (ALO75_02859, A0A0P9N043)
  (S)-2,3,4,5-tetrahydrodipicolinate + succinyl-CoA + H2O = (S)-2-succinylamino-6-oxoheptanedioate + CoA [RHEA:17325]
Step 3 of 3: succinyl-diaminopimelate desuccinylase (EC 3.5.1.18). Genes: dapE (ALO75_100539, A0A0P9MZ55)
  N-succinyl-(2S,6S)-2,6-diaminopimelate + H2O = (2S,6S)-2,6-diaminopimelate + succinate [RHEA:22608]

Sub-pathway: DL-2,6-diaminopimelate from LL-2,6-diaminopimelate
Step 1 of 1: diaminopimelate epimerase (EC 5.1.1.7). Genes: dapF (ALO75_00615, A0A0N8R6P5)
  (2S,6S)-2,6-diaminopimelate = meso-2,6-diaminopimelate [RHEA:15393]

Sub-pathway: L-lysine from DL-2,6-diaminopimelate
Step 1 of 1: diaminopimelate decarboxylase (EC 4.1.1.20). Genes: lysA (ALO75_00616, A0A0P9SJA4)
  meso-2,6-diaminopimelate + H(+) = L-lysine + CO2 [RHEA:15101]
